Glycerol degradation via glycerol kinase pathway in Pseudooceanicola marinus

Class: Polyol metabolism. Proteins placed by automatic annotation (unreviewed entries).

Sub-pathway: sn-glycerol 3-phosphate from glycerol
Step 1 of 1: glycerol kinase (EC 2.7.1.30). Genes: glpK (PSM7751_03802, A0A1X7A627)
  glycerol + ATP = sn-glycerol 3-phosphate + ADP + H(+) [RHEA:21644]
